Organism: Massilia violaceinigra. Proteins placed by automatic annotation (unreviewed entries).

Sub-pathway: GMP from XMP (L-Gln route)
Step 1 of 1: GMP synthase (glutamine-hydrolyzing) (EC 6.3.5.2). Genes: guaA (CR152_21365, A0A2D2DP98)
  XMP + L-glutamine + ATP + H2O = GMP + L-glutamate + AMP + diphosphate + 2 H(+) [RHEA:11680]

Pathway: GMP biosynthesis (purine metabolism) in Massilia violaceinigra.
